Galactose metabolism in Falsibacillus albus

Class: Carbohydrate metabolism. Proteins placed by automatic annotation (unreviewed entries).

Member: UDP-glucose 4-epimerase (EC 5.1.3.2). Genes: galE (D9X91_08325, A0A3L7K1K8)
  UDP-alpha-D-glucose = UDP-alpha-D-galactose [RHEA:22168]
